A KEGG organism pathway
Organism: Mycobacterium marinum M (Prokaryotes > Bacteria > Actinomycetota > Mycobacterium)
Genes are placed on KEGG's reference pathway by orthology. The organism may not use every step.

[Reactions]
- L-Tyrosine <=> 3-(4-Hydroxyphenyl)pyruvate. L-Tyrosine + 2-Oxoglutarate <=> 3-(4-Hydroxyphenyl)pyruvate + L-Glutamate (R00734, EC 2.6.1.9). Catalysed by histidinol-phosphate aminotransferase: hisC1 (MMAR_2396), cobC (MMAR_3307), hisC2 (MMAR_5326).
- Prephenate => 3-(4-Hydroxyphenyl)pyruvate. Prephenate + NAD+ <=> 3-(4-Hydroxyphenyl)pyruvate + CO2 + NADH + H+ (R01728, EC 1.3.1.12). Catalysed by prephenate dehydrogenase: tyrA (MMAR_5297).

This pathway is Novobiocin biosynthesis - Mycobacterium marinum M.
KEGG pathway mmi00401
Class: Metabolism > Biosynthesis of other secondary metabolites
